CTP biosynthesis via de novo pathway in Selenihalanaerobacter shriftii

Class: Pyrimidine metabolism. Proteins placed by automatic annotation (unreviewed entries).

Sub-pathway: UDP from UMP (UMPK route)
Step 1 of 1: UMP kinase (EC 2.7.4.22). Genes: pyrH (SAMN02745118_01448, A0A1T4MDD8)
  UMP + ATP = UDP + ADP [RHEA:24400]

Sub-pathway: CTP from UDP
Step 2 of 2: CTP synthase (glutamine hydrolyzing) (EC 6.3.4.2). Genes: pyrG (SAMN02745118_00995, A0A1T4L1N5)
  UTP + L-glutamine + ATP + H2O = CTP + L-glutamate + ADP + phosphate + 2 H(+) [RHEA:26426]
  UTP + NH4(+) + ATP = CTP + ADP + phosphate + 2 H(+) [RHEA:16597]
  L-glutamine + H2O = L-glutamate + NH4(+) [RHEA:15889]
